Oxidative Phosphorylation in Sphingomonas hengshuiensis WHSC 8
Subsystem of EMBL GEMs Sphingomonas hengshuiensis WHSC 8, a genome-scale metabolic model of Sphingomonas hengshuiensis WHSC 8. It holds 21 reactions and 25 genes.
The model file names no subsystems; reactions are grouped by the subsystem or pathway that their identifiers have in BiGG, VMH, KEGG or MetaCyc, so a group may be only a fragment of its pathway.

reaction | equation | compartment | EC | gene rule | PMID
CA2abc: Calcium transport via ABC system | ATP [cytosol] + H2O [cytosol] + Calcium [extracellular space] => ADP [cytosol] + Calcium [cytosol] + H+ [cytosol] + Phosphate [cytosol] | several | 3.6.3.8 | WP_044330845.1 | -
CYTBDpp: Cytochrome oxidase bd (ubiquinol-8: 2 protons) (periplasm) | 2 H+ [cytosol] + 0.5 O2 [cytosol] + Ubiquinol-8 [cytosol] => H2O [cytosol] + Ubiquinone-8 [cytosol] + 2 H+ [periplasm] | several | - | WP_044332866.1 and WP_044336283.1 | -
G3PD5: Glycerol-3-phosphate dehydrogenase (ubiquinone-8) | Glycerol 3-phosphate + Ubiquinone-8 => Dihydroxyacetone phosphate + Ubiquinol-8 | cytosol | - | WP_044335012.1 | -
GLCDe: Glucose dehydrogenase (ubiquinone-8 as acceptor) | Ubiquinone-8 [cytosol] + D-Glucose [extracellular space] + H2O [extracellular space] => Ubiquinol-8 [cytosol] + D-Gluconate [extracellular space] + H+ [extracellular space] | several | - | WP_044336123.1 | -
GLCDpp: Glucose dehydrogenase (ubiquinone-8 as acceptor) (periplasm) | Ubiquinone-8 [cytosol] + D-Glucose [periplasm] + H2O [periplasm] => Ubiquinol-8 [cytosol] + D-Gluconate [periplasm] + H+ [periplasm] | several | - | WP_044334087.1 or WP_044335482.1 or WP_044336123.1 | -
LDH_D2: D-lactate dehydrogenase | D-Lactate + Ubiquinone-8 => Pyruvate + Ubiquinol-8 | cytosol | - | WP_044335307.1 | -
L_LACD2: L-Lactate dehydrogenase (ubiquinone) | L-Lactate + Ubiquinone-8 => Pyruvate + Ubiquinol-8 | cytosol | 1.1.2.3 | WP_044330173.1 | -
L_LACD3: L-Lactate dehydrogenase (menaquinone) | L-Lactate + Menaquinone 8 => Menaquinol 8 + Pyruvate | cytosol | 1.1.2.3 | WP_044330173.1 | -
NADH10: NADH dehydrogenase (menaquinone-8 & 0 protons) | H+ + Menaquinone 8 + NADH => Menaquinol 8 + NAD+ | cytosol | - | WP_044333450.1 | -
NADH5: NADH dehydrogenase (ubiquinone-8 ) | H+ + NADH + Ubiquinone-8 => NAD+ + Ubiquinol-8 | cytosol | - | WP_044331679.1 | -
NADPHQR2: NADPH Quinone Reductase (Ubiquinone-8) | H+ + NADPH + Ubiquinone-8 => NADP+ + Ubiquinol-8 | cytosol | - | WP_044333930.1 | -
NADPHQR3: NADPH Quinone Reductase (Menaquinone-8) | H+ + Menaquinone 8 + NADPH => Menaquinol 8 + NADP+ | cytosol | - | WP_044333450.1 | -
NADTRHD: NAD transhydrogenase | NAD+ + NADPH => NADH + NADP+ | cytosol | 1.6.1.3 | WP_044333883.1 and WP_044333889.1 | -
NTRIR2x: Nitrite Reductase (NADH) | 5 H+ + 3 NADH + Nitrite => 2 H2O + 3 NAD+ + Ammonium | cytosol | 1.7.1.4 | WP_044334226.1 and WP_044334228.1 | -
QRr | H+ + NADPH + Ubiquinone => NADP+ + Ubiquinol | cytosol | - | WP_044336430.1 | -
TETDHpp2: Tetrathionate Dehydrogenase Demethylmenaquinol 8 periplasm | 2-Demethylmenaquinol 8 [cytosol] + Tetrathionate [periplasm] => 2-Demethylmenaquinone 8 [cytosol] + 2 H+ [periplasm] + 2 Thiosulfate [periplasm] | several | - | - | -
THD2: NAD(P) transhydrogenase | NADH [cytosol] + NADP+ [cytosol] + 2 H+ [extracellular space] => 2 H+ [cytosol] + NAD+ [cytosol] + NADPH [cytosol] | several | 1.6.1.1 | WP_044333883.1 and WP_044333889.1 | -
THD2pp: NAD(P) transhydrogenase (periplasm) | NADH [cytosol] + NADP+ [cytosol] + 2 H+ [periplasm] => 2 H+ [cytosol] + NAD+ [cytosol] + NADPH [cytosol] | several | 1.6.1.1 | WP_044333883.1 and WP_044333889.1 | -
TRDR: Thioredoxin reductase (NADPH) | H+ + NADPH + Oxidized thioredoxin => NADP+ + Reduced thioredoxin | cytosol | 1.8.1.9 | WP_044331715.1 or WP_044332243.1 or WP_044332962.1 or (WP_044331666.1 and WP_044332243.1) or (WP_044331715.1 and WP_044332243.1) | -
CYO1a | 2 H+ [cytosol] + 2 Ferricytochrome c [cytosol] + Ubiquinol [cytosol] => 2 H+ [extracellular space] + 2 Ferrocytochrome c C42H53FeN8O6S2 [cytosol] + Ubiquinone [cytosol] | several | - | - | -
CYO1b | 0.5 O2 + 2 Ferrocytochrome c C42H53FeN8O6S2 => H2O + 2 Ferricytochrome c | cytosol | - | WP_044333792.1 and WP_044333793.1 and WP_044333796.1 and WP_044333798.1 | -

Genes: WP_044330845.1, WP_044333792.1, WP_044333793.1, WP_044333796.1, WP_044333798.1, WP_044332866.1, WP_044336283.1, WP_044335012.1, WP_044336123.1, WP_044334087.1, WP_044335482.1, WP_044335307.1, WP_044330173.1, WP_044333450.1, WP_044331679.1, WP_044333930.1, WP_044333883.1, WP_044333889.1, WP_044334226.1, WP_044334228.1, WP_044336430.1, WP_044331715.1, WP_044332243.1, WP_044332962.1, WP_044331666.1